Organism: Zea mays NC358
Source: MaizeGDB_E2P2_NC358 E2P2 pathway table (computationally predicted pathway/genome database)

Reaction steps:
1. 3-(4-hydroxyphenyl)pyruvate + dioxygen => CO2 + homogentisate (EC 1.13.11.27)
   enzyme: 4-hydroxyphenylpyruvate dioxygenase, encoded by Zm00037ab235430, Zm00037ab309160
2. all-trans-nonaprenyl diphosphate + homogentisate + H+ => 2-methyl-6-all-trans-nonaprenyl-1,4-benzoquinol + CO2 + diphosphate (EC 2.5.1.117)
   enzyme: homogentisate solanesyltransferase, encoded by Zm00037ab093890, Zm00037ab107540, Zm00037ab197720, Zm00037ab249450, Zm00037ab426770
3. S-adenosyl-L-methionine + 2-methyl-6-all-trans-nonaprenyl-1,4-benzoquinol => plastoquinol-9 + S-adenosyl-L-homocysteine + H+ (EC 2.1.1.295)
   enzyme: 2-methyl-6-phytyl-1,4-hydroquinone methyltransferase, encoded by Zm00037ab032100

Genes (8): Zm00037ab235430, Zm00037ab309160, Zm00037ab093890, Zm00037ab107540, Zm00037ab197720, Zm00037ab249450, Zm00037ab426770, Zm00037ab032100

The pathway described above is: plastoquinol-9 biosynthesis I

Identifier: PWY-1581
Synonyms: plastoquinone biosynthesis I; plastoquinone-9 biosynthesis I; plastoquinol biosynthesis I
Pathway class: Plastoquinol Biosynthesis
Evidence in the reference record: computational, experimental
References: PMID 11959123, 20400515

Summary (from the reference record of this pathway):
Plastoquinone, like ubiquinone, is a benzoquinone electron carrier. Plastoquinone is a member of the photosynthetic electron transport chain and is also a cofactor involved in the desaturation of phytoene in the synthesis of carotenoid, a photosynthetic pigment. It is found in higher plants, cyanobacteria and red, brown and green algae. Plastoquinone was isolated originally in in 1946 from alfalfa, but was not identified at the time. It was rediscovered in 1959 and its structure described in the same year (see [PMID 7022156]). The pathway for the biosynthesis of plastoquinone in plants starts with 3-(4-hydroxyphenyl)pyruvate, which is converted to homogentisate. homogentisate is a branching point in the formation of plastoquinones and tocopherols. The committed step in plastoquinone biosynthesis is condensation of homogentisate and all-trans-nonaprenyl diphosphate, which is catalyzed by homogentisate solanyltransferase. A different enzyme (homogentisate phytyltransferase) catalyzes the condensation of homogentisate with phytyl diphosphate, the committed step for biosynthesis of tocopherols (see vitamin E biosynthesis (tocopherols)). There is some indication that the pathway for plastoquinone biosynthesis in cyanobacteria may be different than that of plants. Inactivation of the cyanobacterial MONOMER-13901, which catalyzes the conversion of 3-(4-hydroxyphenyl)pyruvate to homogentisate, while abolishing tocopherol biosynthesis, had no effect on the synthesis of plastoquinone [PMID 12123828]. This finding suggests that plastoquinone may be synthesized in cyanobacteria by a different pathway. However, such an alternative pathway has not been described.
